Organism: Magnolia biondii
Source: MapMan bin assignment (PLAZA 5.0)

Genes assigned to this bin (1):
- MBI04_g35270_MAGBIO

MapMan bin: DNA damage response > photoreactivation > class II photolyase (PHR1)
Identifier: 14.9.2
Parent bin: DNA damage response > photoreactivation
